Pyrimidine biosynthesis in Acetilactobacillus jinshanensis HSLZ-75

Genome GCF_004359375.1 (Bacilli); 3 of 10 orthologous groups present.

- Adk, Adenylate kinase (COG0563; EC 2.7.4.3): ELX58_RS01415 (WP_133441389.1, 224 aa)
- PyrH, Uridylate kinase (COG0528; EC 2.7.4.22): ELX58_RS02010 (WP_133441492.1, 238 aa)
- PyrG, CTP synthase (UTP-ammonia lyase) (COG0504; EC 6.3.4.2): ELX58_RS07215 (WP_133442436.1, 541 aa)
Not found in this genome: PyrB (COG0540), PyrC (COG0418), AllB (COG0044), PyrD (COG0167), PyrE (COG0461), PyrF (COG0284), Ndk (COG0105)
